Pentose phosphate pathway in Arthrobacter crusticola

Class: Carbohydrate degradation. Proteins placed by automatic annotation (unreviewed entries).

Sub-pathway: D-glyceraldehyde 3-phosphate and beta-D-fructose 6-phosphate from D-ribose 5-phosphate and D-xylulose 5-phosphate (non-oxidative stage)
Step 2 of 3: transaldolase (EC 2.2.1.2). Genes: tal (E2F48_03045, A0A4R5U329)
  D-sedoheptulose 7-phosphate + D-glyceraldehyde 3-phosphate = D-erythrose 4-phosphate + beta-D-fructose 6-phosphate [RHEA:17053]

Sub-pathway: D-ribulose 5-phosphate from D-glucose 6-phosphate (oxidative stage)
Step 1 of 3: glucose-6-phosphate dehydrogenase (NADP(+)) (EC 1.1.1.49); glucose-6-phosphate dehydrogenase [NAD(P)(+)] (EC 1.1.1.363). Genes: zwf (E2F48_01095, A0A4R5U279), zwf (E2F48_03055, A0A4R5U334)
  D-glucose 6-phosphate + NADP(+) = 6-phospho-D-glucono-1,5-lactone + NADPH + H(+) [RHEA:15841]
Step 2 of 3: 6-phosphogluconolactonase (EC 3.1.1.31). Genes: pgl (E2F48_03065, A0A4R5U3A7)
  6-phospho-D-glucono-1,5-lactone + H2O = 6-phospho-D-gluconate + H(+) [RHEA:12556]
Step 3 of 3: phosphogluconate dehydrogenase (NADP(+)-dependent, decarboxylating) (EC 1.1.1.44). Genes: gndA (E2F48_01265, A0A4R5U2A9)
  6-phospho-D-gluconate + NADP(+) = D-ribulose 5-phosphate + CO2 + NADPH [RHEA:10116]
